Organism: Acer truncatum
Source: MapMan bin assignment (PLAZA 5.0)

Genes assigned to this bin (1):
- Atru.chr1.612

MapMan bin: Coenzyme metabolism > iron-sulfur cluster assembly machinery > plastid-to-cytosol iron-sulfur cluster transfer > transfer factor (NEET)
Identifier: 7.11.4.1
Parent bin: Coenzyme metabolism > iron-sulfur cluster assembly machinery > plastid-to-cytosol iron-sulfur cluster transfer
